# RNA biosynthesis > transcriptional regulation > MYB  transcription factor superfamily

Organism: Spirodela polyrhiza
Source: MapMan bin assignment (MapMan store resource 545)

RNA biosynthesis > transcriptional regulation > MYB  transcription factor superfamily > transcription factor (MYB) (82):
- spipo17g0004100
- spipo10g0009900
- spipo17g0003500
- spipo1g0067400
- spipo4g0102200
- spipo18g0035000
- spipo17g0003700
- spipo23g0017100
- spipo4g0026000
- spipo2g0038200
- spipo5g0007600
- spipo4g0066500
- spipo2g0036700
- spipo0g0050400
- spipo32g0001300
- spipo22g0043700
- spipo6g0071600
- spipo17g0042900
- spipo6g0064900
- spipo6g0070000
- spipo5g0065300
- spipo3g0015700
- spipo0g0053400
- spipo29g0024800
- spipo5g0075100
- spipo8g0061400
- spipo7g0024200
- spipo5g0027100
- spipo19g0014300
- spipo0g0167800
- spipo1g0027200
- spipo15g0042200
- spipo23g0003800
- spipo2g0110500
- spipo16g0053100
- spipo2g0065100
- spipo6g0064700
- spipo12g0003900
- spipo1g0035900
- spipo1g0004200
- spipo21g0031800
- spipo17g0004400
- spipo25g0008400
- spipo15g0027100
- spipo0g0168500
- spipo2g0061700
- spipo0g0160400
- spipo19g0027900
- spipo6g0017100
- spipo2g0036500
- spipo0g0184600
- spipo4g0094900
- spipo3g0026800
- spipo17g0004500
- spipo20g0035000
- spipo1g0034100
- spipo15g0045700
- spipo5g0006900
- spipo1g0117000
- spipo0g0131000
- spipo6g0029400
- spipo3g0019600
- spipo4g0023400
- spipo11g0025700
- spipo11g0010200
- spipo11g0064600
- spipo0g0157900
- spipo0g0130500
- spipo15g0027200
- spipo2g0024600
- spipo27g0006600
- spipo1g0034400
- spipo0g0049700
- spipo0g0100000
- spipo22g0020200
- spipo23g0037800
- spipo3g0080600
- spipo29g0021100
- spipo7g0012500
- spipo20g0015200
- spipo17g0003000
- spipo4g0087200

RNA biosynthesis > transcriptional regulation > MYB  transcription factor superfamily > transcription factor (MYB-related) (20):
- spipo21g0031200
- spipo1g0106700
- spipo8g0015100
- spipo26g0015300
- spipo21g0035200
- spipo0g0019500
- spipo5g0045600
- spipo1g0043100
- spipo14g0046700
- spipo19g0030400
- spipo18g0038100
- spipo0g0048200
- spipo23g0005800
- spipo17g0012800
- spipo5g0047000
- spipo18g0011100
- spipo5g0058300
- spipo8g0008900
- spipo0g0004900
- spipo5g0049900

RNA biosynthesis > transcriptional regulation > MYB  transcription factor superfamily > transcription factor (GARP) (26):
- spipo0g0094200
- spipo0g0099600
- spipo11g0010800
- spipo11g0061900
- spipo12g0022900
- spipo12g0037300
- spipo12g0066300
- spipo13g0033400
- spipo18g0031200
- spipo1g0009300
- spipo22g0018300
- spipo26g0023800
- spipo27g0017800
- spipo2g0037400
- spipo2g0119000
- spipo2g0120600
- spipo4g0004100
- spipo5g0019100
- spipo5g0019200
- spipo5g0044100
- spipo5g0058700
- spipo5g0073700
- spipo6g0056100
- spipo7g0060400
- spipo8g0062400
- spipo9g0028800

RNA biosynthesis > transcriptional regulation > MYB  transcription factor superfamily > transcription factor (REVEILLE) (5):
- spipo11g0048000
- spipo17g0023300
- spipo1g0078300
- spipo5g0048300
- spipo6g0067500

Identifier: 15.5.2
Parent bin: RNA biosynthesis > transcriptional regulation
Child terms with annotated genes: RNA biosynthesis > transcriptional regulation > MYB  transcription factor superfamily > transcription factor (MYB) (82); RNA biosynthesis > transcriptional regulation > MYB  transcription factor superfamily > transcription factor (MYB-related) (20); RNA biosynthesis > transcriptional regulation > MYB  transcription factor superfamily > transcription factor (GARP) (26); RNA biosynthesis > transcriptional regulation > MYB  transcription factor superfamily > transcription factor (REVEILLE) (5)
